Dihydropteridine reductase (Dihydropteridine reductase, isoform C, Dhpr, UniProt Q9VSU6)

Organism: Drosophila melanogaster
EC: 1.-.-.-
Copies in the complex: 2

Reactions catalysed
Tetrahydrobiopterin + NADP => Dihydrobiopterin + NADPH